Organism: Punica granatum
Source: MapMan bin assignment (PLAZA 5.0)

Component b (1):
PGR028G0001

Component c1 (2):
PGR102G0125, PGR142G0647

Peptidase component MPP heterodimer (3):
PGR102G0054, PGR102G1979, PGR142G2267

Rieske iron-sulphur component UCR1 (2):
PGR102G0222, PGR142G0091

Component QCR6 (1):
PGR142G1796

Component QCR7 (2):
PGR044G1161, PGR044G1771

Component QCR8 (1):
PGR142G4161

Component QCR9 (1):
PGR142G3329

MapMan bin: Cellular respiration > oxidative phosphorylation > cytochrome c reductase complex
Identifier: 2.4.3
Parent bin: Cellular respiration > oxidative phosphorylation
Child terms with annotated genes: Cellular respiration > oxidative phosphorylation > cytochrome c reductase complex > component cytochrome b (1); Cellular respiration > oxidative phosphorylation > cytochrome c reductase complex > component cytochrome c1 (2); Cellular respiration > oxidative phosphorylation > cytochrome c reductase complex > peptidase component MPP heterodimer (3); Cellular respiration > oxidative phosphorylation > cytochrome c reductase complex > Rieske iron-sulphur component UCR1 (2); Cellular respiration > oxidative phosphorylation > cytochrome c reductase complex > component QCR6 (1); Cellular respiration > oxidative phosphorylation > cytochrome c reductase complex > component QCR7 (2); Cellular respiration > oxidative phosphorylation > cytochrome c reductase complex > component QCR8 (1); Cellular respiration > oxidative phosphorylation > cytochrome c reductase complex > component QCR9 (1)
